Organism: Ampelomyces quisqualis. Proteins placed by automatic annotation (unreviewed entries).

Member: pyridoxal 5'-phosphate synthase (glutamine hydrolyzing) (EC 4.3.3.6). Genes: BDU57DRAFT_577170 (A0A6A5QJC8)
  aldehydo-D-ribose 5-phosphate + D-glyceraldehyde 3-phosphate + L-glutamine = pyridoxal 5'-phosphate + L-glutamate + phosphate + 3 H2O + H(+) [RHEA:31507]

Pathway: pyridoxal 5'-phosphate biosynthesis (cofactor biosynthesis) in Ampelomyces quisqualis.
